Gut microbiome atlas model msp_1261: Taurine and hypotaurine metabolism
Organism: unclassified Clostridiales 2 (metagenomic species pangenome msp_1261)
3 reactions.
The model file names no subsystems; reactions are grouped by the subsystem or pathway that their identifiers have in BiGG, VMH, KEGG or MetaCyc, so a group may be only a fragment of its pathway.

- Phosphate + Acetyl-CoA + H+ <-> CoA + Acetylphosphate in the cytosol. Acetyl-CoA:orthophosphate acetyltransferase (EC 2.3.1.8), no gene assigned.
- ADP + Acetylphosphate -> ATP + Acetate + H+ in the cytosol. ATP:acetate phosphotransferase (EC 2.7.2.1, 2.7.2.15), no gene assigned.
- H2O + NAD + 3-Sulfinoalanine -> NADH + H+ + L-Cysteate in the cytosol. rxn01758, no gene assigned.